Pyridoxal phosphate biosynthesis in Acaryochloris marina MBIC11017

Genome GCF_000018105.1 (Cyanobacteriota); 5 of 8 orthologous groups present.

- PdxB, 4-phosphoerythronate dehydrogenase (COG1052; EC 1.1.1.290): AM1_RS23195 (WP_012165349.1, 330 aa)
- dxs, Deoxyxylulose-5-phosphate synthase (COG1154; EC 2.2.1.7): AM1_RS23485 (WP_012165409.1, 635 aa)
- pdxA, 4-hydroxy-L-threonine phosphate dehydrogenase PdxA (COG1995; EC 1.1.1.262): AM1_RS20635 (WP_012164839.1, 352 aa)
- pdxJ, Pyridoxine 5'-phosphate synthase PdxJ (COG0854; EC 2.6.99.2): AM1_RS12480 (WP_012163205.1, 240 aa)
- pdxH, Pyridoxine/pyridoxamine 5'-phosphate oxidase (COG0259; EC 1.4.3.5): AM1_RS20835 (WP_012164875.1, 219 aa)
Not found in this genome: pdxK (COG2240), SNZ1 (COG0214), SNZ2 (COG0311)
